# IGS.gm_4_00307 targets

Organism: Chlorella variabilis NC64A
Source: PlantRegMap
Method: promoter scan with the factor's binding motif, no further support

Genes with the motif in their promoter (45):
estExt_Genewise1Plus.C_50442, IGS.gm_11_00267, IGS.gm_12_00083, estExt_Genewise1Plus.C_30589, IGS.gm_18_00276, estExt_fgenesh3_pg.C_180148, IGS.gm_25_00066, IGS.gm_7_00302, estExt_fgenesh3_pg.C_2060001, IGS.gm_10_00214, estExt_fgenesh3_pg.C_110081, fgenesh3_pg.C_scaffold_2000273, gw1.4.467.1, IGS.gm_3_00536, IGS.gm_7_00181, estExt_fgenesh3_pg.C_60245, IGS.gm_2_00311, fgenesh3_pg.C_scaffold_3000319, fgenesh3_pg.C_scaffold_16000163, IGS.gm_42_00019, e_gw1.5.233.1, IGS.gm_10_00304, estExt_Genewise1.C_110187, IGS.gm_7_00422, fgenesh3_pg.C_scaffold_3000107,
IGS.gm_36_00052, IGS.gm_5_00466, IGS.gm_18_00327, IGS.gm_12_00016, e_gw1.28.73.1, fgenesh3_pg.C_scaffold_18000150, fgenesh3_pg.C_scaffold_3000254, IGS.gm_14_00302, IGS.gm_1_00430, IGS.gm_18_00181, IGS.gm_10_00215, gw1.18.241.1, IGS.gm_13_00221, IGS.gm_23_00181, IGS.gm_4_00291, IGS.gm_1_00160, IGS.gm_18_00116, estExt_fgenesh3_pg.C_120045, IGS.gm_2_00023, IGS.gm_2_00536
